MapMan bin: RNA processing > RNA 3'-end processing > mRNA polyadenylation > Cleavage Factor I (CF-Im) complex > component CPFS5/CFIm25
Species: Petunia axillaris
Database: MapMan bin assignment (PLAZA 5.0)
Identifier: 16.3.1.4.1
Parent bin: RNA processing > RNA 3'-end processing > mRNA polyadenylation > Cleavage Factor I (CF-Im) complex

Genes assigned to this bin (3):
- Peaxi162Scf00494g00412
- Peaxi162Scf01464g00030
- Peaxi162Scf00132g01411
